Protoporphyrin-IX biosynthesis in Rasiella rasia

Class: Porphyrin-containing compound metabolism. Proteins placed by automatic annotation (unreviewed entries).

Sub-pathway: 5-aminolevulinate from L-glutamyl-tRNA(Glu)
Step 1 of 2: glutamyl-tRNA reductase (EC 1.2.1.70). Genes: hemA (G5B37_10560, A0A6G6GN71)
  (S)-4-amino-5-oxopentanoate + tRNA(Glu) + NADP(+) = L-glutamyl-tRNA(Glu) + NADPH + H(+) [RHEA:12344]
Step 2 of 2: glutamate-1-semialdehyde 2,1-aminomutase (EC 5.4.3.8). Genes: hemL (G5B37_12130, A0A6G6GNZ7)
  (S)-4-amino-5-oxopentanoate = 5-aminolevulinate [RHEA:14265]

Sub-pathway: coproporphyrinogen-III from 5-aminolevulinate
Step 1 of 4: porphobilinogen synthase (EC 4.2.1.24). Genes: hemB (G5B37_10510, A0A6G6GN59)
  2 5-aminolevulinate = porphobilinogen + 2 H2O + H(+) [RHEA:24064]
Step 4 of 4: uroporphyrinogen decarboxylase (EC 4.1.1.37). Genes: hemE (G5B37_10545, A0A6G6GN24)
  uroporphyrinogen III + 4 H(+) = coproporphyrinogen III + 4 CO2 [RHEA:19865]

Sub-pathway: protoporphyrin-IX from protoporphyrinogen-IX
Step 1 of 1. Genes: G5B37_10585 (A0A6G6GNK3)
  protoporphyrinogen IX + 3 A = protoporphyrin IX + 3 AH2 [RHEA:62000]
